AMP biosynthesis via salvage pathway in Bursaphelenchus okinawaensis

Class: Purine metabolism. Proteins placed by automatic annotation (unreviewed entries).

Sub-pathway: AMP from adenine
Step 1 of 1: adenine phosphoribosyltransferase (EC 2.4.2.7). Genes: BOKJ2_LOCUS341 (A0A811JQX8)
  AMP + diphosphate = 5-phospho-alpha-D-ribose 1-diphosphate + adenine [RHEA:16609]

Sub-pathway: AMP from adenosine
Step 1 of 1: adenosine kinase (EC 2.7.1.20). Genes: BOKJ2_LOCUS11378 (A0A811LBX5)
  adenosine + ATP = AMP + ADP + H(+) [RHEA:20824]
